# Glycerolipid metabolism - Xenorhabdus stockiae
KEGG pathway xsk00561
Organism: Xenorhabdus stockiae (Prokaryotes > Bacteria > Enterobacteria > Xenorhabdus)
The steps and any description are KEGG's general ones. This genome's genes are matched to them by orthology.
Only part of this genome's gene assignments is listed here.
Class: Metabolism > Lipid metabolism

## Reactions
  sn-Glycerol 3-phosphate => 1-Acyl-sn-glycerol 3-phosphate. sn-Glycerol 3-phosphate + Acyl-CoA <=> 1-Acyl-sn-glycerol 3-phosphate + CoA (R00851, EC 2.3.1.15). Catalysed by glycerol-3-phosphate O-acyltransferase: plsB (AB0856_000794).
  Glycerol => sn-Glycerol 3-phosphate. ATP + Glycerol <=> ADP + sn-Glycerol 3-phosphate (R00847, EC 2.7.1.30). Catalysed by glycerol kinase: glpK (AB0856_003872).
  Acyl-[acyl-carrier protein] => Acyl phosphate. Acyl-[acyl-carrier protein] + Orthophosphate <=> Acyl phosphate + Acyl-carrier protein (R12240, EC 2.3.1.274). Catalysed by phosphate acyltransferase: plsX (AB0856_002584).
